homocysteine and cysteine interconversion in Hapterophycus canaliculatus
Subsystem of phaeogem Hapterophycus canaliculatus MALE, a genome-scale metabolic model of Hapterophycus canaliculatus. It holds 4 reactions and 21 genes.

- L-cystathionine + H2O => L-homocysteine + pyruvate + ammonium in the cytosol. Beta-cystathionase, encoded by (H_canaliculatus_M_contigs43845_1_1) or (H_canaliculatus_M_contigs1985_2_1) or (H_canaliculatus_M_contigs639_1_3) or (H_canaliculatus_M_contigs7551_1_1) or (H_canaliculatus_M_contigs48532_1_1) or (H_canaliculatus_M_contigs15423_1_1 and H_canaliculatus_M_contigs639_1_3) or (H_canaliculatus_M_contigs1985_2_1 and H_canaliculatus_M_contigs48532_1_1) or (H_canaliculatus_M_contigs1894_1_1) or (H_canaliculatus_M_contigs40482_1_1) or (H_canaliculatus_M_contigs15423_1_1) or (H_canaliculatus_M_contigs17727_1_1 and H_canaliculatus_M_contigs7551_1_1).
- L-serine + L-homocysteine <=> L-cystathionine + H2O in the cytosol. CYSTATHIONINE-BETA-SYNTHASE-RXN, encoded by (H_canaliculatus_M_contigs27232_1_1 and H_canaliculatus_M_contigs6410_3_1) or (H_canaliculatus_M_contigs4738_1_1 and H_canaliculatus_M_contigs25731_1_1) or (H_canaliculatus_M_contigs6410_3_1) or (H_canaliculatus_M_contigs27232_1_1) or (H_canaliculatus_M_contigs60565_1_1) or (H_canaliculatus_M_contigs54393_1_1) or (H_canaliculatus_M_contigs50604_1_1) or (H_canaliculatus_M_contigs40698_1_1).
- O-succinyl-L-homoserine + L-cysteine <=> L-cystathionine + succinate + H+ in the cytosol. cystathionine gamma-synthase, encoded by (H_canaliculatus_M_contigs20563_1_1) or (H_canaliculatus_M_contigs7551_1_1) or (H_canaliculatus_M_contigs1894_1_1) or (H_canaliculatus_M_contigs35617_1_1) or (H_canaliculatus_M_contigs17727_1_1).
- L-cystathionine + H2O => L-cysteine + 2-oxobutanoate + ammonium in the cytosol. cystathionine gamma-lyase, encoded by (H_canaliculatus_M_contigs20563_1_1) or (H_canaliculatus_M_contigs9656_1_1) or (H_canaliculatus_M_contigs7551_1_1) or (H_canaliculatus_M_contigs46483_1_1) or (H_canaliculatus_M_contigs1894_1_1) or (H_canaliculatus_M_contigs17727_1_1 and H_canaliculatus_M_contigs7551_1_1) or (H_canaliculatus_M_contigs35617_1_1).

Genes: H_canaliculatus_M_contigs43845_1_1, H_canaliculatus_M_contigs1985_2_1, H_canaliculatus_M_contigs639_1_3, H_canaliculatus_M_contigs7551_1_1, H_canaliculatus_M_contigs48532_1_1, H_canaliculatus_M_contigs15423_1_1, H_canaliculatus_M_contigs1894_1_1, H_canaliculatus_M_contigs40482_1_1, H_canaliculatus_M_contigs17727_1_1, H_canaliculatus_M_contigs27232_1_1, H_canaliculatus_M_contigs6410_3_1, H_canaliculatus_M_contigs4738_1_1, H_canaliculatus_M_contigs25731_1_1, H_canaliculatus_M_contigs60565_1_1, H_canaliculatus_M_contigs54393_1_1, H_canaliculatus_M_contigs50604_1_1, H_canaliculatus_M_contigs40698_1_1, H_canaliculatus_M_contigs20563_1_1, H_canaliculatus_M_contigs35617_1_1, H_canaliculatus_M_contigs9656_1_1, H_canaliculatus_M_contigs46483_1_1